Organism: Talaromyces islandicus. Proteins placed by automatic annotation (unreviewed entries).

Sub-pathway: 3,4-dihydroxybenzoate from 3-dehydroquinate
Step 1 of 2: 3-dehydroquinate dehydratase (EC 4.2.1.10). Genes: qutE (PISL3812_00973, A0A0U1LKR5), qutE (PISL3812_02076, A0A0U1LP54)
  3-dehydroquinate = 3-dehydroshikimate + H2O [RHEA:21096]

Pathway: 3,4-dihydroxybenzoate biosynthesis (aromatic compound metabolism) in Talaromyces islandicus.
